Organism: Grimontia celer. Proteins placed by automatic annotation (unreviewed entries).

Member: glycine hydroxymethyltransferase (EC 2.1.2.1). Genes: glyA_1 (GCE9029_00130, A0A128ERX0)
  (6R)-5,10-methylene-5,6,7,8-tetrahydrofolate + glycine + H2O = (6S)-5,6,7,8-tetrahydrofolate + L-serine [RHEA:15481]
Member: methylenetetrahydrofolate reductase (NADH) (EC 1.5.1.54); methylenetetrahydrofolate reductase [NAD(P)H] (EC 1.5.1.20). Genes: metF (GCE9029_04462, A0A128FE35)
  (6S)-5-methyl-5,6,7,8-tetrahydrofolate + NAD(+) = (6R)-5,10-methylene-5,6,7,8-tetrahydrofolate + NADH + H(+) [RHEA:19821]
Member: formate--tetrahydrofolate ligase (EC 6.3.4.3). Genes: fhs (GCE9029_02459, A0A128F4I3)
  (6S)-5,6,7,8-tetrahydrofolate + formate + ATP = (6R)-10-formyltetrahydrofolate + ADP + phosphate [RHEA:20221]
Member: methenyltetrahydrofolate cyclohydrolase (EC 3.5.4.9); methylenetetrahydrofolate dehydrogenase (NADP(+)) (EC 1.5.1.5). Genes: folD (GCE9029_01873, A0A128F0R2)
  (6R)-5,10-methenyltetrahydrofolate + H2O = (6R)-10-formyltetrahydrofolate + H(+) [RHEA:23700]
  (6R)-5,10-methylene-5,6,7,8-tetrahydrofolate + NADP(+) = (6R)-5,10-methenyltetrahydrofolate + NADPH [RHEA:22812]
Other members. Genes: GCE9029_02458 (A0A128F432)

Pathway: tetrahydrofolate interconversion (one-carbon metabolism) in Grimontia celer.
